# Nitrotoluene degradation - Candidatus Nitrospira neomarina
KEGG pathway nneo00633
Organism: Candidatus Nitrospira neomarina (Prokaryotes > Bacteria > Nitrospirota > Nitrospira)
The steps and any description are KEGG's general ones. This genome's genes are matched to them by orthology.
Only part of this genome's gene assignments is listed here.
Class: Metabolism > Xenobiotics biodegradation and metabolism

## Reactions
2,4-Diamino-6-nitrotoluene <=> 2,4-Diamino-6-hydroxylaminotoluene (R08034, EC 1.2.7.1). Catalysed by pyruvate ferredoxin oxidoreductase alpha subunit: PQG83_13515, PQG83_13785, porA (PQG83_20720); pyruvate ferredoxin oxidoreductase beta subunit: PQG83_13510, PQG83_13805, PQG83_20725; pyruvate ferredoxin oxidoreductase delta subunit: PQG83_13500; pyruvate ferredoxin oxidoreductase gamma subunit: PQG83_13505, PQG83_13800, PQG83_20715.
